Clusters of the STRING functional association network
Organism: Rosa chinensis

U2-type post-mRNA release spliceosomal complex, and 4Fe-4S single cluster domain of Ferredoxin I: A0A2P6PCA6, A0A2P6PWR9, A0A2P6PWS1, A0A2P6QWH7, A0A2P6R1W8, A0A2P6R4S8, A0A2P6RCK8, A0A2P6RIG4, A0A2P6RUY0, A0A2P6RY84, A0A2P6S5N1
PLATZ transcription factor, and Surfactant metabolism: A0A2P6PA35, A0A2P6PC09, A0A2P6Q6M3, A0A2P6S2R9, A0A2P6SIT4
Mixed, incl. Dehydration-responsive element-binding protein 1A-I, and GCK domain: A0A2P6P887, A0A2P6PFP9, A0A2P6PFT0, A0A2P6QH79, A0A2P6QKR1, A0A2P6QZY6, A0A2P6R5E5, A0A2P6RB60, A0A2P6RBK1, A0A2P6S2U9, A0A2P6SDW7, A0A2P6SE54, A0A2P6SIL3, A0A2P6SLG7, A0A2P6SMW6
Mixed, incl. Zn-cluster domain, and Dehydration-responsive element-binding protein 1A-I: A0A2P6P887, A0A2P6R5E5, A0A2P6RB60, A0A2P6S2U9, A0A2P6SIL3, A0A2P6SMW6
GCF, C-terminal, and 4Fe-4S single cluster domain of Ferredoxin I: A0A2P6PWR9, A0A2P6PWS1, A0A2P6R1W8, A0A2P6RY84, A0A2P6S5N1
Mixed, incl. Proteoglycan biosynthetic process, and Dehydration-responsive element-binding protein 1A-I: A0A2P6PFP9, A0A2P6QH79, A0A2P6QZY6, A0A2P6RBK1, A0A2P6SE54
Mixed, incl. Zinc finger, Dof-type, and CCT motif: A0A2P6Q4F6, A0A2P6QKE5, A0A2P6R5C2, A0A2P6S8F8, A0A2P6SIQ8
Mixed, incl. Protein DA1, and Golgi to vacuole transport: A0A2P6P5F3, A0A2P6PB52, A0A2P6PDX0, A0A2P6PL05, A0A2P6PLF9, A0A2P6PWA0, A0A2P6PYH6, A0A2P6Q5K2, A0A2P6Q7J4, A0A2P6Q7J8, A0A2P6Q7L8, A0A2P6QBL9, A0A2P6QQR2, A0A2P6QVC2, A0A2P6QW74, A0A2P6QXN3, A0A2P6R5S2, A0A2P6R5S8, A0A2P6R8D1, A0A2P6RQ23, A0A2P6RW46, A0A2P6RW56, A0A2P6S904
Mixed, incl. Protein DA1, and Golgi to vacuole transport: A0A2P6P5F3, A0A2P6PB52, A0A2P6PDX0, A0A2P6PL05, A0A2P6Q5K2, A0A2P6Q7J4, A0A2P6Q7L8, A0A2P6QBL9, A0A2P6QW74, A0A2P6QXN3, A0A2P6R5S8, A0A2P6RQ23
Mixed, incl. Quinolinate synthetase A, and Protein DA1: A0A2P6Q5K2, A0A2P6Q7J4, A0A2P6Q7L8, A0A2P6QBL9, A0A2P6QW74, A0A2P6RQ23
Mixed, incl. Regulation of locomotion, and Complement Clr-like EGF domain: A0A2P6PLF9, A0A2P6PWA0, A0A2P6Q7J8, A0A2P6RW46, A0A2P6RW56
Outer mitochondrial membrane protein complex, and TraB/PryY-like: A0A2P6P328, A0A2P6PHZ5, A0A2P6PI14, A0A2P6PNL4, A0A2P6S2D5, A0A2P6S6G1
WRKY transcription factor, plant, and Expansin: A0A2P6P1Y6, A0A2P6P382, A0A2P6P4U6, A0A2P6P687, A0A2P6PDJ3, A0A2P6PFN9, A0A2P6PJB4, A0A2P6PTG5, A0A2P6PUE2, A0A2P6PVJ8, A0A2P6PY89, A0A2P6PYA0, A0A2P6PZP8, A0A2P6Q1F9, A0A2P6QA98, A0A2P6QD56, A0A2P6QJ39, A0A2P6QJF0, A0A2P6QL73, A0A2P6QNN4, A0A2P6QSF4, A0A2P6QXK4, A0A2P6QZ92, A0A2P6R036, A0A2P6R075, A0A2P6R2C4, A0A2P6R2E7, A0A2P6R2N9, A0A2P6R530, A0A2P6R5V2, A0A2P6R8D5, A0A2P6RB82, A0A2P6RF14, A0A2P6RF20, A0A2P6RML2, A0A2P6RNN4, A0A2P6RPF8, A0A2P6RRF9, A0A2P6RSV9, A0A2P6RUW5, A0A2P6RVG6, A0A2P6RXA9, A0A2P6RXM7, A0A2P6S1I7, A0A2P6S1Y9, A0A2P6S240, A0A2P6S3Z3, A0A2P6S3Z9, A0A2P6S4E9, A0A2P6S4R2, A0A2P6SFG7, A0A2P6SI00, A0A2P6SLU1, A0A2P6SLU5, A0A2P6SLW4
WRKY transcription factor, plant, and Expansin: A0A2P6P1Y6, A0A2P6P382, A0A2P6P4U6, A0A2P6P687, A0A2P6PDJ3, A0A2P6PFN9, A0A2P6PJB4, A0A2P6PTG5, A0A2P6PUE2, A0A2P6PY89, A0A2P6PYA0, A0A2P6PZP8, A0A2P6Q1F9, A0A2P6QA98, A0A2P6QD56, A0A2P6QJ39, A0A2P6QL73, A0A2P6QNN4, A0A2P6QSF4, A0A2P6QXK4, A0A2P6QZ92, A0A2P6R2C4, A0A2P6R2E7, A0A2P6R2N9, A0A2P6R530, A0A2P6R8D5, A0A2P6RB82, A0A2P6RF14, A0A2P6RF20, A0A2P6RML2, A0A2P6RNN4, A0A2P6RPF8, A0A2P6RRF9, A0A2P6RSV9, A0A2P6RUW5, A0A2P6RVG6, A0A2P6S1I7, A0A2P6S240, A0A2P6S3Z3, A0A2P6S3Z9, A0A2P6S4E9, A0A2P6S4R2, A0A2P6SFG7, A0A2P6SI00, A0A2P6SLU1, A0A2P6SLU5, A0A2P6SLW4
WRKY transcription factor, plant, and Expansin: A0A2P6P1Y6, A0A2P6P382, A0A2P6P4U6, A0A2P6P687, A0A2P6PFN9, A0A2P6PJB4, A0A2P6PTG5, A0A2P6PUE2, A0A2P6PY89, A0A2P6PYA0, A0A2P6PZP8, A0A2P6Q1F9, A0A2P6QD56, A0A2P6QJ39, A0A2P6QL73, A0A2P6QNN4, A0A2P6QSF4, A0A2P6QXK4, A0A2P6QZ92, A0A2P6R2C4, A0A2P6R2E7, A0A2P6R2N9, A0A2P6R530, A0A2P6R8D5, A0A2P6RB82, A0A2P6RF14, A0A2P6RF20, A0A2P6RPF8, A0A2P6RRF9, A0A2P6RSV9, A0A2P6RUW5, A0A2P6RVG6, A0A2P6S1I7, A0A2P6S3Z3, A0A2P6S3Z9, A0A2P6S4E9, A0A2P6S4R2, A0A2P6SFG7, A0A2P6SLU1, A0A2P6SLU5, A0A2P6SLW4
WRKY transcription factor, plant, and Expansin: A0A2P6P1Y6, A0A2P6P382, A0A2P6P4U6, A0A2P6P687, A0A2P6PFN9, A0A2P6PJB4, A0A2P6PTG5, A0A2P6PUE2, A0A2P6PY89, A0A2P6PYA0, A0A2P6PZP8, A0A2P6Q1F9, A0A2P6QD56, A0A2P6QJ39, A0A2P6QNN4, A0A2P6QSF4, A0A2P6QXK4, A0A2P6QZ92, A0A2P6R2E7, A0A2P6R2N9, A0A2P6R8D5, A0A2P6RB82, A0A2P6RF14, A0A2P6RF20, A0A2P6RPF8, A0A2P6RRF9, A0A2P6RSV9, A0A2P6RUW5, A0A2P6RVG6, A0A2P6S3Z3, A0A2P6S4E9, A0A2P6SFG7, A0A2P6SLU1, A0A2P6SLU5, A0A2P6SLW4
WRKY transcription factor, plant, and Expansin: A0A2P6P1Y6, A0A2P6P382, A0A2P6P4U6, A0A2P6PFN9, A0A2P6PJB4, A0A2P6PTG5, A0A2P6PUE2, A0A2P6PZP8, A0A2P6Q1F9, A0A2P6QD56, A0A2P6QJ39, A0A2P6QNN4, A0A2P6QSF4, A0A2P6QXK4, A0A2P6QZ92, A0A2P6R2N9, A0A2P6R8D5, A0A2P6RB82, A0A2P6RF14, A0A2P6RF20, A0A2P6RPF8, A0A2P6RSV9, A0A2P6RUW5, A0A2P6S3Z3, A0A2P6S4E9, A0A2P6SFG7, A0A2P6SLW4
Expansin, and WRKY transcription factor, plant: A0A2P6P1Y6, A0A2P6P4U6, A0A2P6PFN9, A0A2P6PJB4, A0A2P6PUE2, A0A2P6Q1F9, A0A2P6QD56, A0A2P6QJ39, A0A2P6QXK4, A0A2P6QZ92, A0A2P6R8D5, A0A2P6RB82, A0A2P6RPF8, A0A2P6RSV9, A0A2P6RUW5, A0A2P6S3Z3, A0A2P6S4E9
Mixed, incl. Expansin, and WRKY transcription factor, group IIc: A0A2P6P1Y6, A0A2P6P4U6, A0A2P6PJB4, A0A2P6QD56, A0A2P6QXK4, A0A2P6QZ92, A0A2P6R8D5, A0A2P6RB82, A0A2P6RPF8, A0A2P6RSV9, A0A2P6RUW5
Mixed, incl. Regulation of stomatal closure, and Expansin: A0A2P6QD56, A0A2P6QXK4, A0A2P6R8D5, A0A2P6RB82, A0A2P6RUW5
Mixed, incl. Zn-cluster domain, and Syncytium formation: A0A2P6PTG5, A0A2P6PZP8, A0A2P6QNN4, A0A2P6QSF4, A0A2P6RF14, A0A2P6SFG7
Mixed, incl. Response to chitin, and F/Y rich C-terminus: A0A2P6P687, A0A2P6PY89, A0A2P6PYA0, A0A2P6R2E7, A0A2P6RVG6, A0A2P6SLU1
Domain in transcription factors and synapse-associated proteins, and WRKY transcription factor, plant: A0A2P6QL73, A0A2P6R2C4, A0A2P6R530, A0A2P6S1I7, A0A2P6S4R2
Mixed, incl. G-box binding protein MFMR, and Zn-cluster domain: A0A2P6PDJ3, A0A2P6QA98, A0A2P6RML2, A0A2P6RNN4, A0A2P6S240, A0A2P6SI00
Negative regulation of gene silencing by RNA, and Zn-cluster domain: A0A2P6PVJ8, A0A2P6R036, A0A2P6R075, A0A2P6R5V2, A0A2P6RXM7
Mixed, incl. WRKY transcription factor, plant, and Cinnamic acid metabolic process: A0A2P6P2Q8, A0A2P6PEX5, A0A2P6PVK1, A0A2P6Q0J5, A0A2P6Q3F6, A0A2P6Q5A4, A0A2P6QB41, A0A2P6QCL9, A0A2P6R010, A0A2P6R0A5, A0A2P6RR61, A0A2P6S085, A0A2P6S479
Mixed, incl. Regulation of anthocyanin biosynthetic process, and Transcription factor AIB/MYC-like: A0A2P6P2Q8, A0A2P6PVK1, A0A2P6Q0J5, A0A2P6RR61, A0A2P6S085, A0A2P6S479
Mixed, incl. WRKY transcription factor, plant, and MYB-like transcription factor EOBI/EOBII-like, plant: A0A2P6P8K9, A0A2P6PI52, A0A2P6PI53, A0A2P6PQN2, A0A2P6Q0R0, A0A2P6Q6L8, A0A2P6QD39, A0A2P6R2T4, A0A2P6R2W1, A0A2P6R7X1, A0A2P6S3Q0, A0A2P6S656, A0A2P6SFE4
Domain of unknown function DUF632, and WRKY transcription factor, plant: A0A2P6PI52, A0A2P6PI53, A0A2P6Q6L8, A0A2P6R2T4, A0A2P6SFE4
Nuclear-transcribed mRNA catabolic process, nonsense-mediated decay, and ISG15 antiviral mechanism: A0A2P6P7J4, A0A2P6P9M5, A0A2P6PDI8, A0A2P6PDS7, A0A2P6PF24, A0A2P6PQU6, A0A2P6QFS5, A0A2P6QIX2, A0A2P6QIX8, A0A2P6QJ72, A0A2P6QP37, A0A2P6QP40, A0A2P6QP49, A0A2P6QP50, A0A2P6QP78, A0A2P6QP83, A0A2P6QVJ3, A0A2P6QZU1, A0A2P6RED4, A0A2P6RJ02, A0A2P6RQA6, A0A2P6RQB5, A0A2P6RQF1, A0A2P6RR46, A0A2P6RWN1, A0A2P6S128, A0A2P6S510, A0A2P6SFG1, A0A2P6SGC8, A0A2P6SKI4, A0A2P6SLZ4, A0A2P6SPZ2, A0A2P6SPZ5, A0A2P6SQ11, A0A2P6SQ15, A0A2P6SQ30, A0A2P6SQ33, A0A2P6SQ35, A0A2P6SQ39, A0A2P6SQ45
Mixed, incl. MYB-like transcription factor EOBI/EOBII-like, plant, and Positive regulation of auxin mediated signaling pathway: A0A2P6P8K9, A0A2P6PQN2, A0A2P6Q0R0, A0A2P6S3Q0, A0A2P6S656
Mixed, incl. Nuclear-transcribed mRNA catabolic process, nonsense-mediated decay, and Sin3 associated polypeptide p18: A0A2P6P7J4, A0A2P6P9M5, A0A2P6PDI8, A0A2P6PDS7, A0A2P6PF24, A0A2P6PQU6, A0A2P6QFS5, A0A2P6QIX8, A0A2P6QJ72, A0A2P6QP37, A0A2P6QP83, A0A2P6RED4, A0A2P6RQA6, A0A2P6RQB5, A0A2P6RQF1, A0A2P6RR46, A0A2P6RWN1, A0A2P6S510, A0A2P6SFG1, A0A2P6SGC8, A0A2P6SKI4, A0A2P6SLZ4, A0A2P6SPZ2, A0A2P6SPZ5, A0A2P6SQ11, A0A2P6SQ30, A0A2P6SQ33, A0A2P6SQ35, A0A2P6SQ45
Single myb histone 1-6, and Nucleosomal DNA binding: A0A2P6P974, A0A2P6Q4V8, A0A2P6R3B3, A0A2P6RKC2, A0A2P6RYD3
Mixed, incl. Potential DNA-binding domain, and Major pollen allergen Lol pI: A0A2P6PNV6, A0A2P6Q0Z9, A0A2P6QE45, A0A2P6QUR2, A0A2P6S627, A0A2P6SM52
NPR1 interacting: A0A2P6R7Q3, A0A2P6R7S8, A0A2P6R8C1, A0A2P6RFB1, A0A2P6RFB9, A0A2P6RFD1
Mixed, incl. Glycosyl hydrolase family 14, and Myb family transcription factor MPH1/MOF1: A0A2P6P2Q2, A0A2P6P3Z8, A0A2P6P466, A0A2P6P980, A0A2P6P9C5, A0A2P6P9D4, A0A2P6P9E6, A0A2P6P9E7, A0A2P6P9F2, A0A2P6P9F4, A0A2P6P9F9, A0A2P6P9G8, A0A2P6P9H4, A0A2P6P9I6, A0A2P6PBE0, A0A2P6PBZ1, A0A2P6PER9, A0A2P6PWF3, A0A2P6Q006, A0A2P6Q2J4, A0A2P6Q4Q8, A0A2P6Q599, A0A2P6Q960, A0A2P6QDS7, A0A2P6QFY6, A0A2P6QFY9, A0A2P6QIW9, A0A2P6QY12, A0A2P6R6C4, A0A2P6R7Y3, A0A2P6R8I0, A0A2P6R936, A0A2P6RA15, A0A2P6RAT4, A0A2P6RAT7, A0A2P6RI63, A0A2P6RUQ3, A0A2P6RUZ5, A0A2P6RV64, A0A2P6S051, A0A2P6S144, A0A2P6SAQ7, A0A2P6SGK0, A0A2P6SKN2, A0A2P6SQF9, A0A2P6SQH0, A0A2P6SQH7
Mixed, incl. Glycosyl hydrolase family 14, and Transcription factor RKD-like: A0A2P6P2Q2, A0A2P6P3Z8, A0A2P6P980, A0A2P6P9C5, A0A2P6P9D4, A0A2P6P9E6, A0A2P6P9E7, A0A2P6P9F9, A0A2P6P9G8, A0A2P6P9H4, A0A2P6P9I6, A0A2P6PBE0, A0A2P6PER9, A0A2P6PWF3, A0A2P6Q2J4, A0A2P6Q599, A0A2P6QFY6, A0A2P6QFY9, A0A2P6QIW9, A0A2P6QY12, A0A2P6R6C4, A0A2P6R7Y3, A0A2P6R8I0, A0A2P6RA15, A0A2P6RAT4, A0A2P6RAT7, A0A2P6RI63, A0A2P6RUZ5, A0A2P6RV64, A0A2P6S051, A0A2P6SAQ7, A0A2P6SKN2, A0A2P6SQF9, A0A2P6SQH0, A0A2P6SQH7
Mixed, incl. Exon-exon junction complex, and Nuclear-transcribed mRNA catabolic process, nonsense-mediated decay: A0A2P6P7J4, A0A2P6P9M5, A0A2P6PDI8, A0A2P6PDS7, A0A2P6PF24, A0A2P6PQU6, A0A2P6QFS5, A0A2P6QJ72, A0A2P6RED4, A0A2P6RQA6, A0A2P6RQB5, A0A2P6RQF1, A0A2P6RR46, A0A2P6RWN1, A0A2P6S510, A0A2P6SFG1, A0A2P6SGC8, A0A2P6SKI4, A0A2P6SLZ4, A0A2P6SPZ2, A0A2P6SPZ5, A0A2P6SQ30, A0A2P6SQ45
Glycosyl hydrolase family 14: A0A2P6P980, A0A2P6P9C5, A0A2P6P9D4, A0A2P6P9E6, A0A2P6P9E7, A0A2P6P9F9, A0A2P6P9G8, A0A2P6P9H4, A0A2P6P9I6, A0A2P6PBE0, A0A2P6Q599, A0A2P6QFY6, A0A2P6QFY9, A0A2P6RUZ5, A0A2P6SQF9, A0A2P6SQH0, A0A2P6SQH7
Glycosyl hydrolase family 14: A0A2P6P980, A0A2P6P9E6, A0A2P6P9E7, A0A2P6P9H4, A0A2P6P9I6, A0A2P6QFY6, A0A2P6QFY9, A0A2P6RUZ5, A0A2P6SQF9, A0A2P6SQH0
